# Starch and sucrose metabolism - Clostridium intestinale
KEGG pathway cint00500
Organism: Clostridium intestinale (Prokaryotes > Bacteria > Clostridia > Clostridium)
The steps and any description are KEGG's general ones. This genome's genes are matched to them by orthology.
Only part of this genome's gene assignments is listed here.
Class: Metabolism > Carbohydrate metabolism

Reactions:
Amylose <=> Starch (R02110, EC 2.4.1.18). Catalysed by 1,4-alpha-glucan branching enzyme: glgB (HZF06_01100).
D-Glucose 1-phosphate => UDP-glucose. UTP + D-Glucose 1-phosphate <=> Diphosphate + UDP-glucose (R00289, EC 2.7.7.9). Catalysed by UTP--glucose-1-phosphate uridylyltransferase: galU (HZF06_04580), galU (HZF06_18820).
Starch => D-Glucose 1-phosphate. Starch + Orthophosphate <=> Amylose + D-Glucose 1-phosphate (R02111, EC 2.4.1.1). Catalysed by glycogen phosphorylase: HZF06_01110; 4-alpha-glucanotransferase: malQ (HZF06_00205).
D-Glucose 1-phosphate => CDP-glucose. CTP + D-Glucose 1-phosphate <=> Diphosphate + CDP-glucose (R00956, EC 2.7.7.33). Catalysed by glucose-1-phosphate cytidylyltransferase: rfbF (HZF06_18880).
D-Glucose => D-Glucose 6-phosphate. ATP + D-Glucose <=> ADP + D-Glucose 6-phosphate (R00299, EC 2.7.1.2). Catalysed by glucokinase: HZF06_01285.
beta-D-Glucose 1-phosphate <=> D-Glucose 6-phosphate (R11310, EC 5.4.2.6). Catalysed by beta-phosphoglucomutase: pgmB (HZF06_02975).
D-Glucose 6-phosphate <=> D-Fructose 6-phosphate (R00771, EC 5.3.1.9). Catalysed by glucose-6-phosphate isomerase: HZF06_20030.
alpha,alpha'-Trehalose 6-phosphate => D-Glucose + D-Glucose 6-phosphate. H2O + alpha,alpha'-Trehalose 6-phosphate <=> D-Glucose + D-Glucose 6-phosphate (R00837, EC 3.2.1.122, 3.2.1.93). Catalysed by trehalose-6-phosphate hydrolase: treC (HZF06_00155); maltose-6'-phosphate glucosidase: HZF06_03380, HZF06_15635, HZF06_17465.
alpha,alpha-Trehalose => alpha,alpha'-Trehalose 6-phosphate. alpha,alpha-Trehalose + Protein N(pi)-phospho-L-histidine <=> alpha,alpha'-Trehalose 6-phosphate + Protein histidine (R02780, EC 2.7.1.201). Catalysed by sugar PTS system EIIA component: HZF06_03385, HZF06_15630, HZF06_17460, HZF06_23020, HZF06_23460; trehalose PTS system EIIBC or EIIBCA component: treP (HZF06_00150).
Cellobiose => D-Glucose. Cellobiose + H2O <=> 2 D-Glucose (R00306, EC 3.2.1.21). Catalysed by beta-glucosidase: bglX (HZF06_03440); beta-glucosidase: HZF06_18020.
Cellobiose => 6-Phospho-beta-D-glucosyl-(1,4)-D-glucose. Protein N(pi)-phospho-L-histidine + Cellobiose <=> Protein histidine + 6-Phospho-beta-D-glucosyl-(1,4)-D-glucose (R11172, EC 2.7.1.205). Catalysed by cellobiose PTS system EIIA component: HZF06_01175, HZF06_02565, HZF06_03435, HZF06_03580, HZF06_03845, HZF06_03955, HZF06_07380, HZF06_11110, HZF06_15905, HZF06_18005, HZF06_20335, HZF06_20535, HZF06_22650, HZF06_23180, HZF06_23230; cellobiose PTS system EIIB component: HZF06_01165, HZF06_02555, HZF06_03425, HZF06_03585, HZF06_03850, HZF06_03960, HZF06_07385, HZF06_11105, HZF06_12480, HZF06_18010, HZF06_20340, HZF06_20440, HZF06_20545, HZF06_22645, HZF06_23175, HZF06_23195; cellobiose PTS system EIIC component: celB (HZF06_01170), HZF06_02560, HZF06_03430, HZF06_03590, HZF06_03835, HZF06_03855, HZF06_07390, HZF06_11100, HZF06_18015, HZF06_20330, HZF06_20540, HZF06_22640, HZF06_23170, celB (HZF06_23210).
6-Phospho-beta-D-glucosyl-(1,4)-D-glucose => D-Glucose 6-phosphate + D-Glucose. 6-Phospho-beta-D-glucosyl-(1,4)-D-glucose + H2O <=> D-Glucose + D-Glucose 6-phosphate (R00839, EC 3.2.1.86). Catalysed by 6-phospho-beta-glucosidase: HZF06_16735; 6-phospho-beta-glucosidase: HZF06_01550, ascB (HZF06_03470), HZF06_03990, HZF06_04000, HZF06_11035, HZF06_13965, HZF06_15200, HZF06_20550, HZF06_23005, HZF06_23160.
Cellodextrin => Cellobiose + D-Glucose. Cellodextrin + (n-2) H2O <=> (n-2) D-Glucose + Cellobiose (R02887, EC 3.2.1.21). Catalysed by beta-glucosidase: bglX; beta-glucosidase: HZF06_18020.
Maltose => D-Glucose + beta-D-Glucose 1-phosphate. Maltose + Orthophosphate <=> D-Glucose + beta-D-Glucose 1-phosphate (R01555, EC 2.4.1.8). Catalysed by maltose phosphorylase: HZF06_02960.
Maltose => Maltose 6'-phosphate. Protein N(pi)-phospho-L-histidine + Maltose <=> Protein histidine + Maltose 6'-phosphate (R04111, EC 2.7.1.208). Catalysed by alpha-glucoside PTS system EIICB component: HZF06_15640, HZF06_17470; sugar PTS system EIIA component: HZF06_03385, HZF06_15630, HZF06_17460, HZF06_23020, HZF06_23460; maltose/glucose PTS system EIICB component: HZF06_03375, HZF06_14205, HZF06_23470.
Maltose 6'-phosphate => D-Glucose + D-Glucose 6-phosphate. H2O + Maltose 6'-phosphate <=> D-Glucose + D-Glucose 6-phosphate (R00838, EC 3.2.1.122). Catalysed by maltose-6'-phosphate glucosidase: HZF06_03380, HZF06_15635, HZF06_17465.
Maltose => D-Glucose + Amylose. Amylose + n D-Glucose <=> n Maltose (R05196, EC 2.4.1.25). Catalysed by 4-alpha-glucanotransferase: malQ.
beta-D-Glucoside => D-Glucose. beta-D-Glucoside + H2O <=> D-Glucose + ROH (R03527, EC 3.2.1.21). Catalysed by beta-glucosidase: bglX; beta-glucosidase: HZF06_18020.

Modules complete in this genome:
Glycogen biosynthesis, glucose-1P => glycogen/starch (M00854)
